KBase model GCF_000300255.2: Cofactor and Prosthetic Group Biosynthesis
Organism: Candidatus Methanomethylophilus alvi Mx1201
5 reactions and 5 genes.
The model file names no subsystems; reactions are grouped by the subsystem or pathway that their identifiers have in BiGG, VMH, KEGG or MetaCyc, so a group may be only a fragment of its pathway.

1. thiazole phosphate synthesis
   ATP + L-Tyrosine + L-Cysteine + 1-deoxy-D-xylulose5-phosphate → H2O + CO2 + PPi + AMP + L-Alanine + 2 H+ + 4-Methyl-5--2-phosphoethyl-thiazole + 4-Hydroxy-benzylalcohol  (cytosol)
   Genes: MMALV_RS03340 and thiF and MMALV_RS02950 and MMALV_RS02825

2. Cobalt-precorrin-2 C(20)-methyltransferase, EC 2.1.1.151
   S-Adenosyl-L-methionine + 2 H+ + Cobalt-precorrin 2 ⇌ S-Adenosyl-homocysteine + Cobalt-precorrin 3  (cytosol)
   Genes: cobI

3. S-adenosylmethione:2-demethylmenaquinone methyltransferase
   S-Adenosyl-L-methionine + 2-Demethylmenaquinone 8 → S-Adenosyl-homocysteine + H+ + Menaquinone 8  (cytosol)

4. 4-amino-2-methyl-5-phosphomethylpyrimidine synthetase
   H2O + NAD + AIR → NADH + 2 Formate + 4 H+ + 4-Amino-5-phosphomethyl-2-methylpyrimidine  (cytosol)

5. protoporphyrinogen oxidase (anaerobic), EC 1.3.3.4
   3 Fumarate + ProtoporphyrinogenIX → 3 Succinate + Protoporphyrin  (cytosol)

Genes: MMALV_RS03340, thiF, MMALV_RS02950, MMALV_RS02825, cobI